Lycopene biosynthesis in Sesamum indicum

Class: Carotenoid biosynthesis. Proteins placed by automatic annotation (unreviewed entries).

Member: 15-cis-phytoene desaturase (EC 1.3.5.5). Genes: X4YT38, LOC105157894 (A0A6I9SQW8), LOC105174760 (A0A6I9U422)
  2 a plastoquinone + 15-cis-phytoene = 9,9',15-tri-cis-zeta-carotene + 2 a plastoquinol [RHEA:30287]
Member: 9,9'-di-cis-zeta-carotene desaturase (EC 1.3.5.6). Genes: LOC105162430 (A0A6I9T6E2), LOC105172259 (A0A6I9TZW7)
  9,9'-di-cis-zeta-carotene + 2 a quinone = 7,7',9,9'-tetra-cis-lycopene + 2 a quinol [RHEA:30955]
Member: prolycopene isomerase (EC 5.2.1.13). Genes: LOC105161700 (A0A6I9TAW3)
  7,7',9,9'-tetra-cis-lycopene = all-trans-lycopene [RHEA:30971]
